# Protein modification > phosphorylation > CMGC protein kinase superfamily > protein kinase (CLK/LAMMER)

Organism: Ceratophyllum demersum
Source: MapMan bin assignment (PLAZA 5.0)

Genes assigned to this bin (5):
- CDE06G2588
- CDE07G0797
- CDE07G0284
- CDE08G1119
- CDE06G1387

Identifier: 18.4.3.2
Parent bin: Protein modification > phosphorylation > CMGC protein kinase superfamily
